A KEGG organism pathway
Organism: Chloroherpeton thalassium (Prokaryotes > Bacteria > Chlorobiota > Chloroherpeton)
The steps and any description are KEGG's general ones. This genome's genes are matched to them by orthology.

Reaction sequence 1 (genes listed for only part of it):
Step 1: 3-Phospho-D-glycerate => 3-Phosphonooxypyruvate. 3-Phospho-D-glycerate + NAD+ <=> 3-Phosphonooxypyruvate + NADH + H+ (R01513, EC 1.1.1.95). Catalysed by D-3-phosphoglycerate dehydrogenase / 2-oxoglutarate reductase: Ctha_0221.
Step 2: 3-Phosphonooxypyruvate => O-Phospho-L-serine. Reaction R04173. No gene is listed for this step.
Step 3: O-Phospho-L-serine => L-Serine. O-Phospho-L-serine + H2O <=> L-Serine + Orthophosphate (R00582, EC 3.1.3.3). Catalysed by phosphoserine phosphatase: Ctha_0041.

Further reactions:
- Glycine => L-Serine. 5,10-Methylenetetrahydrofolate + Glycine + H2O <=> Tetrahydrofolate + L-Serine (R00945, EC 2.1.2.1). Catalysed by glycine hydroxymethyltransferase: Ctha_1957.
- 2-Phospho-D-glycerate <=> Phosphoenolpyruvate. 2-Phospho-D-glycerate <=> Phosphoenolpyruvate + H2O (R00658, EC 4.2.1.11). Catalysed by enolase 1/2/3: Ctha_1048.
- Phosphoenolpyruvate => Oxaloacetate. Orthophosphate + Oxaloacetate <=> H2O + Phosphoenolpyruvate + CO2 (R00345, EC 4.1.1.31). Catalysed by phosphoenolpyruvate carboxylase: Ctha_0795.
- Oxaloacetate => (S)-Malate. (S)-Malate + NAD+ <=> Oxaloacetate + NADH + H+ (R00342, EC 1.1.1.37). Catalysed by malate dehydrogenase: Ctha_0098.
- Coenzyme M 7-mercaptoheptanoylthreonine-phosphate heterodisulfide => Coenzyme B + Coenzyme M. Coenzyme B + Coenzyme M + 2 Oxidized ferredoxin <=> Coenzyme M 7-mercaptoheptanoylthreonine-phosphate heterodisulfide + 2 Reduced ferredoxin + 2 H+ (R11931, EC 1.8.7.3). Catalysed by heterodisulfide reductase subunit A2: Ctha_0136; heterodisulfide reductase subunit B2: Ctha_0137; heterodisulfide reductase subunit C2: Ctha_0138.
- Coenzyme M 7-mercaptoheptanoylthreonine-phosphate heterodisulfide => Coenzyme B + Coenzyme M. Coenzyme B + Coenzyme M + 2 Coenzyme F420 + 2 Reduced ferredoxin + 2 H+ <=> Coenzyme M 7-mercaptoheptanoylthreonine-phosphate heterodisulfide + 2 Reduced coenzyme F420 + 2 Oxidized ferredoxin (R11928, EC 1.8.98.4). Catalysed by heterodisulfide reductase subunit A2: Ctha_0136; heterodisulfide reductase subunit B2: Ctha_0137; heterodisulfide reductase subunit C2: Ctha_0138.
- Coenzyme M 7-mercaptoheptanoylthreonine-phosphate heterodisulfide => Coenzyme B + Coenzyme M. Coenzyme B + Coenzyme M + 2 Reduced ferredoxin + 2 H+ <=> Coenzyme M 7-mercaptoheptanoylthreonine-phosphate heterodisulfide + 2 Oxidized ferredoxin + 2 Hydrogen (R11943, EC 1.8.98.5). Catalysed by heterodisulfide reductase subunit A2: Ctha_0136; heterodisulfide reductase subunit B2: Ctha_0137; heterodisulfide reductase subunit C2: Ctha_0138.
- Coenzyme M 7-mercaptoheptanoylthreonine-phosphate heterodisulfide => Coenzyme B + Coenzyme M. Coenzyme B + Coenzyme M + 2 Reduced ferredoxin + 2 CO2 + 2 H+ <=> Coenzyme M 7-mercaptoheptanoylthreonine-phosphate heterodisulfide + 2 Oxidized ferredoxin + 2 Formate (R11944, EC 1.8.98.6). Catalysed by heterodisulfide reductase subunit A2: Ctha_0136; heterodisulfide reductase subunit B2: Ctha_0137; heterodisulfide reductase subunit C2: Ctha_0138.
- Acetate <=> Acetyl phosphate. ATP + Acetate <=> ADP + Acetyl phosphate (R00315, EC 2.7.2.1). Catalysed by acetate kinase: Ctha_0510.
- Acetyl phosphate <=> Acetyl-CoA. Acetyl-CoA + Orthophosphate <=> CoA + Acetyl phosphate (R00230, EC 2.3.1.8). Catalysed by phosphate acetyltransferase: Ctha_2195.
- Acetate <=> Acetyl-CoA. ATP + Acetate + CoA <=> AMP + Diphosphate + Acetyl-CoA (R00235, EC 6.2.1.1). Catalysed by acetyl-CoA synthetase: Ctha_2157, Ctha_0229, Ctha_0461.
- (2R)-O-Phospho-3-sulfolactate => (2R)-3-Sulfolactate. (2R)-O-Phospho-3-sulfolactate + H2O <=> (2R)-3-Sulfolactate + Orthophosphate (R05789, EC 3.1.3.71). Catalysed by 2-phosphosulfolactate phosphatase: Ctha_0508.
- (2R)-3-Sulfolactate => 3-Sulfopyruvate. (2R)-3-Sulfolactate + NAD+ <=> 3-Sulfopyruvate + NADH + H+ (R07136, EC 1.1.1.37). Catalysed by malate dehydrogenase: Ctha_0098.
- Glycerone phosphate <=> D-Fructose 1,6-bisphosphate. D-Fructose 1,6-bisphosphate <=> Glycerone phosphate + D-Glyceraldehyde 3-phosphate (R01068, EC 4.1.2.13). Catalysed by fructose-bisphosphate aldolase, class I: Ctha_2362.
- D-Fructose 1,6-bisphosphate => D-Fructose 6-phosphate. D-Fructose 1,6-bisphosphate + H2O <=> D-Fructose 6-phosphate + Orthophosphate (R00762, EC 3.1.3.11). Catalysed by fructose-1,6-bisphosphatase I: Ctha_2264.
- D-Fructose 6-phosphate => D-Fructose 1,6-bisphosphate. ATP + D-Fructose 6-phosphate <=> ADP + D-Fructose 1,6-bisphosphate (R00756, EC 2.7.1.11). Catalysed by ATP-dependent phosphofructokinase / diphosphate-dependent phosphofructokinase: Ctha_0151.
- L-Serine => 5,10-Methylenetetrahydromethanopterin. L-Serine + 5,6,7,8-Tetrahydromethanopterin <=> 5,10-Methylenetetrahydromethanopterin + Glycine + H2O (R09099, EC 2.1.2.1). Catalysed by glycine hydroxymethyltransferase: Ctha_1957.
- 2-Phospho-D-glycerate <=> 3-Phospho-D-glycerate (R01518, EC 5.4.2.11, 5.4.2.12). Catalysed by 2,3-bisphosphoglycerate-dependent phosphoglycerate mutase: Ctha_2159; 2,3-bisphosphoglycerate-independent phosphoglycerate mutase: Ctha_0195.
- Methylamine => N-Methyl-L-glutamate. Methylamine + L-Glutamate <=> Ammonia + N-Methyl-L-glutamate (R01586, EC 2.1.1.21). Catalysed by methylamine---glutamate N-methyltransferase subunit C: Ctha_0161.

Name of this pathway: Methane metabolism - Chloroherpeton thalassium
KEGG pathway cts00680
Class: Metabolism > Energy metabolism

Methane is metabolized principally by methanotrophs and methanogens in the global carbon cycle. Methanotrophs consume methane as the only source of carbon, while methanogens produce methane as a metabolic byproduct. Methylotrophs, which are microorganisms that can obtain energy for growth by oxidizing one-carbon compounds, such as methanol and methane, are situated between methanotrophs and methanogens. Methanogens can obtain energy for growth by converting a limited number of substrates to methane under anaerobic conditions. Three types of methanogenic pathways are known: CO2 to methane, methanol to methane, and acetate to methane. Methanogens use 2-mercaptoethanesulfonate (CoM; coenzyme M) as the terminal methyl carrier in methanogenesis and have four enzymes for CoM biosynthesis. Coenzyme B-Coenzyme M heterodisulfide reductase (Hdr), requiring for the final reaction steps of methanogenic pathway, is divided into two types: cytoplasmic HdrABC in most methanogens and membrane-bound HdrED in Methanosarcina species. In methanotrophs and methyltrophs methane is oxidized to form formaldehyde, which is at the diverging point for further oxidation to CO2 for energy source and assimilation for biosynthesis. There are three pathways that convert formaldehyde to C2 or C3 compounds: serine pathway, ribulose monophosphate pathway, and xylulose monophosphate pathway. The first two pathways are found in prokaryotes and the third is found in yeast. As a special case of methylotrophs, various amines can be used as carbon sources in trimethylamine metabolism.
